Organism: Calotropis gigantea
Source: CgiganteaCyc enzyme list, placed on PMN pathways by enzyme name (computationally predicted pathway/genome database)

Reactions in order:
1. 4 H2O + GTP => 3 H+ + 2 phosphate + 2,5-diamino-6-(5-phospho-D-ribosylamino)pyrimidin-4(3H)-one + formate (EC 3.5.4.25)
   enzyme: GTP cyclohydrolase II, encoded by CAL_G014765, CAL_G012415, CAL_G013072, CAL_G014764
2. H+ + H2O + 2,5-diamino-6-(5-phospho-D-ribosylamino)pyrimidin-4(3H)-one => 5-amino-6-(5-phospho-D-ribosylamino)uracil + ammonium (EC 3.5.4.26)
   enzyme: diaminohydroxyphosphoribosylaminopyrimidine deaminase, encoded by CAL_G006276
3. 5-amino-6-(5-phospho-D-ribosylamino)uracil + NADPH + H+ => 5-amino-6-(5-phospho-D-ribitylamino)uracil + NADP+ (EC 1.1.1.193)
   enzyme: 5-amino-6-(5-phosphoribosylamino)uracil reductase, encoded by CAL_G011155
4. 5-amino-6-(5-phospho-D-ribitylamino)uracil + H2O => 5-amino-6-(D-ribitylamino)uracil + phosphate (EC 3.1.3.104)
   enzyme: 5-amino-6-(5-phospho-D-ribitylamino)uracil phosphatase, encoded by CAL_G005510, CAL_G002605
5. D-ribulose 5-phosphate => H+ + formate + 1-deoxy-L-glycero-tetrulose 4-phosphate (EC 4.1.99.12)
   enzyme: 3,4-dihydroxy-2-butanone-4-phosphate synthase, encoded by CAL_G013072
6. 5-amino-6-(D-ribitylamino)uracil + 1-deoxy-L-glycero-tetrulose 4-phosphate => H+ + 6,7-dimethyl-8-(1-D-ribityl)lumazine + phosphate + 2 H2O (EC 2.5.1.78)
   enzyme: 6,7-dimethyl-8-ribityllumazine synthase, encoded by CAL_G003569
   follows step 4
7. H+ + 2 6,7-dimethyl-8-(1-D-ribityl)lumazine => 5-amino-6-(D-ribitylamino)uracil + riboflavin (EC 2.5.1.9)
   enzyme: riboflavin synthase, encoded by CAL_G014472
8. ATP + riboflavin => FMN + ADP + H+ (EC 2.7.1.26)
   enzyme: riboflavin kinase, encoded by CAL_G014502, CAL_G012100
9. FMN + ATP + H+ <=> FAD + diphosphate (EC 2.7.7.2)
   enzyme: FMN adenylyltransferase, encoded by CAL_G008184, CAL_G000098

Genes (14): CAL_G014765, CAL_G012415, CAL_G013072, CAL_G014764, CAL_G006276, CAL_G011155, CAL_G005510, CAL_G002605, CAL_G003569, CAL_G014472, CAL_G014502, CAL_G012100, CAL_G008184, CAL_G000098

Pathway name: flavin biosynthesis I (bacteria and plants)

Identifier: RIBOSYN2-PWY
Synonyms: riboflavin, FMN and FAD biosynthesis; vitamin B2 biosynthesis
Pathway class: Flavin Biosynthesis
Evidence in the reference record: experimental

Summary (from the reference record of this pathway):
General background: Riboflavin (vitamin B2) is produced exclusively in microorganisms and plants and has to be taken up by humans through their diet. In addition, a large amount of riboflavin is manufactured biotechnically to satisfy the need for this vitamin in human and animal nutrition and as a food colorant [PMID 16010344]. Riboflavin is the precursor for the flavocoenzymes FMN and FAD which constitute essential cofactors in crucial life processes in all organisms such as electron transport, photosynthesis, fatty acid oxidation and vitamin metabolism [PMID 16183635]. About the pathway: The biosynthesis of riboflavin is fed by two branches and is built from one molecule of GTP and two molecules of ribulose 5-phosphate. The first committed step in the pathway is catalyzed by GTP cyclohydrolase II which is a bifunctional enzyme also expressing 3,4-dihydroxy-2-butanone 4-phosphate synthase activity. Therefore the enzyme catalyzes the first steps in both branches, i.e. the formation of the pyrimidine and of the carbohydrate from GTP and ribulose-5-phosphate, respectively [PMID 7642114] [PMID 10783978]. The deamination of the reaction product 2,5-diamino-6-ribosylamino-4(3H)-pyrimidinone 5'-phosphate to form 5-amino-6-ribosylamino-2,4(1H,3H)-pyrimidinedione 5'-phosphate is carried out by diaminohydroxyphosphoribosylaminopyrimidine deaminase which activity has been demonstrated in Arabidopsis thaliana [PMID 15208317]. The further metabolization to 5-amino-6-ribitylamino-2,4(1H,3H)-pyrimidinedione occurs by the consecutive action of a reductase and a phosphatase which both have not yet been identified in Arabidopsis. The condensation of that pyrimidine derivative with 3,4-dihydroxy-2-butanone-4-phosphate (from the ribulose 5-phosphate branch) to afford 6,7-dimethyl-8-ribityllumazine is carried out by 6,7-dimethyl-8-ribityllumazine (DMRL) synthase [PMID 10419541], an enzyme with a complex structure of 60 identical 16.5-kDa subunits [PMID 10595538]. The following dismutation of 6,7-dimethyl-8-ribityllumazine to form riboflavin is catalyzed by riboflavin synthase. The dismutation side-product 5-amino-6-ribitylamino-2,4(1H,3H)-pyrimidinedione is than recycled and fed back to the riboflavin biosynthetic route [PMID 15927885]. Beyond the scope of riboflavin biosynthesis the formation of the flavocoenzymes FMN and FAD is catalyzed by two phosphotransferases, i.e. riboflavin kinase and FMN adenylyltransferase, respectively. The former enzyme has been identified and characterized in Arabidopsis actually demonstrating the bifunctional nature of the enzyme as riboflavin synthase/FMN hydrolase [PMID 16183635].
